A KEGG organism pathway
Organism: Lactobacillus johnsonii DPC 6026 (Prokaryotes > Bacteria > Bacilli > Lactobacillus)
Projected from a reference pathway through KEGG orthologs, so not all of it need apply to this organism.

Reactions:
Adenylyl-[sulfur-carrier protein] => Thiocarboxy-[sulfur-carrier protein]. [Enzyme]-S-sulfanylcysteine + Adenylyl-[sulfur-carrier protein] + Reduced acceptor <=> AMP + Thiocarboxy-[sulfur-carrier protein] + [Enzyme]-cysteine + Acceptor (R07461, EC 2.8.1.4). Catalysed by tRNA uracil 4-sulfurtransferase: LJP_1200c.
4-Amino-2-methyl-5-(phosphooxymethyl)pyrimidine => 4-Amino-5-hydroxymethyl-2-methylpyrimidine diphosphate. ATP + 4-Amino-2-methyl-5-(phosphooxymethyl)pyrimidine <=> ADP + 4-Amino-5-hydroxymethyl-2-methylpyrimidine diphosphate (R04509, EC 2.7.4.7). Catalysed by hydroxymethylpyrimidine/phosphomethylpyrimidine kinase: LJP_1698.
Thiamin monophosphate => Thiamine. Thiamin monophosphate + H2O <=> Thiamine + Orthophosphate (R02135, EC 3.1.3.100). Catalysed by ribosome biogenesis GTPase / thiamine phosphate phosphatase: LJP_0684.
Thiamine => Thiamin diphosphate. ATP + Thiamine <=> AMP + Thiamin diphosphate (R00619, EC 2.7.6.2). Catalysed by thiamine pyrophosphokinase: LJP_0686.
4-Amino-5-hydroxymethyl-2-methylpyrimidine => 4-Amino-2-methyl-5-(phosphooxymethyl)pyrimidine. ATP + 4-Amino-5-hydroxymethyl-2-methylpyrimidine <=> ADP + 4-Amino-2-methyl-5-(phosphooxymethyl)pyrimidine (R03471, EC 2.7.1.49). Catalysed by hydroxymethylpyrimidine/phosphomethylpyrimidine kinase: LJP_1698.
Thiamin diphosphate => Thiamin monophosphate. Thiamin diphosphate + H2O <=> Thiamin monophosphate + Orthophosphate (R00615, EC 3.6.1.-). Catalysed by ribosome biogenesis GTPase / thiamine phosphate phosphatase: LJP_0684.
Thiamin diphosphate => Thiamin triphosphate. Thiamin diphosphate + ADP <=> Thiamin triphosphate + AMP (R11319, EC 2.7.4.3). Catalysed by adenylate kinase: LJP_0325.
[Enzyme]-cysteine + L-Cysteine => [Enzyme]-S-sulfanylcysteine. [Enzyme]-cysteine + L-Cysteine <=> [Enzyme]-S-sulfanylcysteine + L-Alanine (R07460, EC 2.8.1.7). Catalysed by cysteine desulfurase: LJP_1170c, LJP_1201c.

Compounds on the reference map, across all species:
NAD+; Pyridoxal phosphate; Pyruvate; Glycine; Thiamin diphosphate; L-Tyrosine; L-Cysteine; D-Glyceraldehyde 3-phosphate; Thiamine; Thiamin monophosphate; 4-Amino-5-hydroxymethyl-2-methylpyrimidine; Thiamine acetic acid; Thiamin triphosphate; Aminoimidazole ribotide; 5-(2-Hydroxyethyl)-4-methylthiazole; 4-Methyl-5-(2-phosphooxyethyl)thiazole; 4-Amino-2-methyl-5-(phosphooxymethyl)pyrimidine; 4-Amino-5-hydroxymethyl-2-methylpyrimidine diphosphate; Thiamine aldehyde; 1-Deoxy-D-xylulose 5-phosphate; Iminoglycine; Sulfur-carrier protein; [Enzyme]-cysteine; [Enzyme]-S-sulfanylcysteine; Adenylyl-[sulfur-carrier protein]; Thiocarboxy-[sulfur-carrier protein]; N-Formyl-4-amino-5-aminomethyl-2-methylpyrimidine; 2-[(2R,5Z)-2-Carboxy-4-methylthiazol-5(2H)-ylidene]ethyl phosphate; 2-(2-Carboxy-4-methylthiazol-5-yl)ethyl phosphate; 4-Amino-5-aminomethyl-2-methylpyrimidine; ADP-5-ethyl-4-methylthiazole-2-carboxylate

This pathway is Thiamine metabolism - Lactobacillus johnsonii DPC 6026.
KEGG pathway ljh00730
Class: Metabolism > Metabolism of cofactors and vitamins

Related pathways:
Glycolysis / Gluconeogenesis; Purine metabolism; Glycine, serine and threonine metabolism; Cysteine and methionine metabolism; Vitamin B6 metabolism
